Endocytosis - Coccidioides immitis
KEGG pathway cim04144
Organism: Coccidioides immitis (Eukaryotes > Fungi > Ascomycetes > Eurotiomycetes)
Genes are placed on KEGG's reference pathway by orthology. The organism may not use every step.
Class: Cellular Processes > Transport and catabolism

Endocytosis is a mechanism for cells to remove ligands, nutrients, and plasma membrane (PM) proteins, and lipids from the cell surface, bringing them into the cell interior. Transmembrane proteins entering through clathrin-dependent endocytosis (CDE) have sequences in their cytoplasmic domains that bind to the APs (adaptor-related protein complexes) and enable their rapid removal from the PM. In addition to APs and clathrin, there are numerous accessory proteins including dynamin. Depending on the various proteins that enter the endosome membrane, these cargoes are sorted to distinct destinations. Some cargoes, such as nutrient receptors, are recycled back to the PM. Ubiquitylated membrane proteins, such as activated growth-factor receptors, are sorted into intraluminal vesicles and eventually end up in the lysosome lumen via multivesicular endosomes (MVEs). There are distinct mechanisms of clathrin-independent endocytosis (CIE) depending upon the cargo and the cell type.

Interactions and regulation (reference wiring, genes placed by orthology):
- CIMG_02659 [VPS45] binds CIMG_00111 [RBSN].
- CIMG_01516 [CHMP5] binds CIMG_01889 [VPS4].
- CIMG_01889 [VPS4] binds CIMG_04819 [VTA1].
- CIMG_09455 [CHMP7] binds CIMG_03968 [CHMP4A_B].
- CIMG_03968 [CHMP4A_B] binds CIMG_04173 [PDCD6IP].
- CIMG_08456 [CHMP1] binds the complex of CIMG_01889 [VPS4] + CIMG_04819 [VTA1] and CIMG_09372 [CHMP2A].
- CIMG01226 binds CIMG_01235 [STAM].

Genes:
- CIMG_00044: ADP-ribosylation factor 6 [K07941]
- CIMG_00514: phosphatidylinositol-4-phosphate 5-kinase its3 [K00889; EC 2.7.1.68]
- CIMG_09482: phospholipase D active site-containing protein [K01115; EC 3.1.4.4]
- CIMG_02074: phospholipase D1 [K01115; EC 3.1.4.4]
- CIMG_09572: clathrin heavy chain [K04646]
- CIMG_08638: AP-2 adaptor complex subunit alpha [K11824]
- CIMG_04360: AP-2 adaptor complex subunit beta [K11825]
- CIMG06163 (CIMG_11689): AP-2 adaptor complex subunit mu [K11826]
- CIMG_03366: AP-2 complex subunit sigma [K11827]
- CIMG_00119: BAR adaptor protein [K12562]
- CIMG_01688: EH domain binding protein epsin 2 [K12471]
- CIMG_04494: golgi to endosome transporter [K12471]
- CIMG_06300: EF hand domain-containing protein [K12472]
- CIMG_03270: hypothetical protein [K19366]
- CIMG_07120: E3 ubiquitin-protein ligase RSP5 [K10591; EC 2.3.2.26]
- CIMG_05779: actin associated protein Wsp1 [K23612]
- CIMG_05895: actin [K17260]
- CIMG_09158: Arp2/3 complex subunit [K18584]
- CIMG_07276: ARP2/3 actin-organizing complex subunit Sop2 [K05757]
- CIMG_04741: ARP2/3 complex 34 kDa subunit [K05758]
- CIMG_06392: ARP2/3 complex subunit Arc18 [K05756]
- CIMG_05861: arp2/3 complex 20 kDa subunit [K05755]
- CIMG_03751: Arp2/3 complex subunit Arc16 [K05754]
- CIMG_02269: hsp75-like protein [K03283]
- CIMG_02494: hsp70-like protein [K03283]
- CIMG_01397: F-actin-capping protein subunit alpha [K10364]
- CIMG_04769: F-actin-capping protein subunit beta [K10365]
- CIMG_07118: MJ0936 family phosphodiesterase [K18467]
- CIMG_01634: vacuolar protein sorting-associated protein 26 [K18466]
- CIMG_03590: vacuolar protein sorting-associated protein VPS35 [K18468]
- CIMG_00386: sorting nexin-3 [K17918]
- CIMG_01227: ubiquitin C-terminal hydrolase [K11839; EC 3.4.19.12]
- CIMG_07648: endosome-associated ubiquitin isopeptidase [K11866; EC 3.4.19.12]
- CIMG_09223: small GTP-binding protein [K07897; EC 3.6.5.2]
- CIMG01226 (CIMG_12799): vacuolar sorting-associated protein [K12182]
- CIMG_01235: class E vacuolar protein-sorting machinery protein HSE1 [K04705]
- CIMG_00127: endosomal sorting complex protein [K12183]
- CIMG_03055: vacuolar protein sorting-associated protein Vps28 [K12184]
- CIMG_07887: ELL complex subunit Eap30 [K12188]
- CIMG_08661: vacuolar protein sorting protein [K12190]
- CIMG_07076: ESCRT-II complex component [K12189]
- CIMG_07145: SNF7 family protein [K12195]
- CIMG_03968: SNF7 family protein [K12194]
- CIMG_09788: SNF7 family protein [K12193]
- CIMG_09372: SNF7 family protein [K12191]
- CIMG_09455: SNF7 family protein [K15053]
- CIMG_01889: vacuolar protein sorting-associated protein 4 [K12196]
- CIMG_04819: vacuolar protein sorting-associated protein VTA1 [K12199]
- CIMG_08456: SNF7 family protein Fti1/Did2 [K12197]
- CIMG_01516: SNF7 family protein [K12198]
- CIMG_04173: pH signal transduction protein PalA [K12200]
- CIMG_00609: sorting nexin 3 [K17917]
- CIMG_04034: GTP-binding protein rhoA [K04513]
- CIMG_08786: GTP-binding protein ypt5 [K07889]
- CIMG_03759: small GTP-binding protein [K07889]
- CIMG_00111: vacuolar segregation protein [K12481]
- CIMG_02659: vacuolar protein sorting-associated protein 45 [K12479]
- CIMG_00623: sorting nexin-4 [K17919]
- CIMG_08506: GTP-binding protein ypt2 [K07901]
- CIMG_06270: GTP-binding protein ypt3 [K07904]
- CIMG_02869: kinesin heavy chain [K10396; EC 5.6.1.3]
- CIMG_00786: cell division control protein 42 [K04393]
- CIMG_01255: stromal membrane-associated protein [K12486]
- CIMG_07479: ARF GTPase activator [K12488]
- CIMG_06082: zinc finger protein gcs1 [K12492]
- CIMG_07827: arf GTPase-activating protein [K12493]
- CIMG_05458: guanyl-nucleotide exchange factor [K18442]
- CIMG_09199: Sec7 domain-containing protein [K18443]
- CIMG_06998: ADP-ribosylation factor [K07937]
